One subsystem of Gut microbiome atlas model msp_0979, a genome-scale metabolic model of unclassified Christensenellaceae-Catabacteriaceae (metagenomic species pangenome msp_0979): 5 reactions.
The model file names no subsystems; reactions are grouped by the subsystem or pathway that their identifiers have in BiGG, VMH, KEGG or MetaCyc, so a group may be only a fragment of its pathway.

1. S-(hydroxymethyl)glutathione dehydrogenase, EC 1.1.1.284
   NAD + S-(Hydroxymethyl)glutathione -> NADH + H+ + S-Formylglutathione  (cytosol)

2. rxn07849, EC 1.2.99.5
   H2O + Formylmethanofuran <-> Formate + Methanofuran  (cytosol)

3. ATP:D-fructose-6-phosphate 1-phosphotransferase, EC 2.7.1.11
   ATP + D-fructose-6-phosphate -> ADP + D-fructose-1,6-bisphosphate  (cytosol)

4. D-Fructose-1,6-bisphosphate 1-phosphohydrolase, EC 3.1.3.11
   H2O + D-fructose-1,6-bisphosphate -> Phosphate + H+ + D-fructose-6-phosphate  (cytosol)

5. D-Fructose-1,6-bisphosphate D-glyceraldehyde-3-phosphate-lyase, EC 4.1.2.13
   D-fructose-1,6-bisphosphate <-> Glycerone-phosphate + Glyceraldehyde3-phosphate  (cytosol)

Subsystem: Methane metabolism